Tetrahydrofolate biosynthesis in Photorhabdus cinerea

Class: Cofactor biosynthesis. Proteins placed by automatic annotation (unreviewed entries).

Sub-pathway: 2-amino-4-hydroxy-6-hydroxymethyl-7,8-dihydropteridine diphosphate from 7,8-dihydroneopterin triphosphate
Step 3 of 4: dihydroneopterin aldolase (EC 4.1.2.25); 7,8-dihydroneopterin epimerase (EC 5.1.99.8). Genes: folB (C5469_11435, A0A7X5QEI5)
  7,8-dihydroneopterin = 6-hydroxymethyl-7,8-dihydropterin + glycolaldehyde [RHEA:10540]
  7,8-dihydroneopterin = 7,8-dihydromonapterin [RHEA:45328]

Sub-pathway: 7,8-dihydrofolate from 2-amino-4-hydroxy-6-hydroxymethyl-7,8-dihydropteridine diphosphate and 4-aminobenzoate
Step 1 of 2: dihydropteroate synthase (EC 2.5.1.15). Genes: C5469_08490 (A0A7X5QD35)
  (7,8-dihydropterin-6-yl)methyl diphosphate + 4-aminobenzoate = 7,8-dihydropteroate + diphosphate [RHEA:19949]
Step 2 of 2: tetrahydrofolate synthase (EC 6.3.2.17); dihydrofolate synthase (EC 6.3.2.12). Genes: C5469_14295 (A0A7X5QFB7)
  (6S)-5,6,7,8-tetrahydrofolyl-(gamma-L-Glu)(n) + L-glutamate + ATP = (6S)-5,6,7,8-tetrahydrofolyl-(gamma-L-Glu)(n+1) + ADP + phosphate + H(+) [RHEA:10580]
  7,8-dihydropteroate + L-glutamate + ATP = 7,8-dihydrofolate + ADP + phosphate + H(+) [RHEA:23584]
  (6R)-5,10-methylenetetrahydrofolyl-(gamma-L-Glu)(n) + L-glutamate + ATP = (6R)-5,10-methylenetetrahydrofolyl-(gamma-L-Glu)(n+1) + ADP + phosphate + H(+) [RHEA:51912]
  10-formyltetrahydrofolyl-(gamma-L-Glu)(n) + L-glutamate + ATP = 10-formyltetrahydrofolyl-(gamma-L-Glu)(n+1) + ADP + phosphate + H(+) [RHEA:51904]

Sub-pathway: 5,6,7,8-tetrahydrofolate from 7,8-dihydrofolate
Step 1 of 1: dihydrofolate reductase (EC 1.5.1.3). Genes: C5469_09605 (A0A7X5THN4)
  (6S)-5,6,7,8-tetrahydrofolate + NADP(+) = 7,8-dihydrofolate + NADPH + H(+) [RHEA:15009]

Not placed at a step:
Other members. Genes: folK (C5469_19535, A0A7X5QH10)
